N-Glycan biosynthesis in Drosophila grimshawi
Subsystem of Path2Models BMID000000141261, a genome-scale metabolic model of Drosophila grimshawi. It holds 31 reactions and 36 genes.
The model assigns no subsystems; reactions are grouped by the KEGG pathway of their KEGG reaction, so a group may be only a fragment of its pathway. Arrows are two-way because the pipeline did not curate directions.

1. CMP-N-acetylneuraminate:beta-D-galactosyl 1,4-N-acetyl-beta-D-glucosamine alpha 2,6-N-acetylneuraminyltransferase (MNXR16414_i), EC 2.4.99.1
   2 CMP-N-acetyl-beta-neuraminate + MNXM9272 <=> MNXM13398 + 2 CMP  (intracellular)
   Genes: SiaT

2. R05984_c (MNXR16408_i), EC 3.2.1.114
   2 H2O + MNXM9313 <=> 2 D-mannopyranose + MNXM7900  (intracellular)
   Genes: alpha-Man-IIa

3. MNXR59986_i, EC 2.4.1.143
   UDP + MNXM4136 <=> UDP-N-acetyl-alpha-D-glucosamine(2-) + MNXM7900  (intracellular)
   Genes: Mgat2

4. UDP-N-acetyl-D-glucosamine:N-acetyl-D-glucosaminyl diphosphodolichol N-acetyl-D-glucosaminyltransferase (MNXR59657_i), EC 2.4.1.141
   H(+) + UDP + N,N'-Diacetylchitobiosyldiphosphodolichol <=> UDP-N-acetyl-alpha-D-glucosamine(2-) + N-Acetyl-D-glucosaminyldiphosphodolichol  (intracellular)
   Genes: Alg14 or Alg13

5. UDP-N-acetyl-D-glucosamine:dolichyl-phosphate N-acetyl-D-glucosamine phosphotransferase (MNXR35552_i), EC 2.7.8.15
   UDP-N-acetyl-alpha-D-glucosamine(2-) + Dolichyl phosphate <=> UMP(2-) + N-Acetyl-D-glucosaminyldiphosphodolichol  (intracellular)
   Genes: Alg7

6. MNXR59987_i, EC 2.4.1.144
   MNXM4136 + UDP-N-acetyl-alpha-D-glucosamine(2-) <=> MNXM13387 + UDP  (intracellular)
   Genes: LOC6561484

7. MNXR59988_i, EC 2.4.1.145
   UDP + MNXM9270 <=> MNXM4136 + UDP-N-acetyl-alpha-D-glucosamine(2-)  (intracellular)
   Genes: Mgat4a

8. MNXR59989_i, EC 2.4.1.68
   GDP-beta-L-fucose(2-) + MNXM4136 <=> GDP(2-) + MNXM9279  (intracellular)
   Genes: FucT6

9. GDPmannose:dolichyl-phosphate O-beta-D-mannosyltransferase (MNXR59218_i), EC 2.4.1.83
   H(+) + GDP-alpha-D-mannose + Dolichyl phosphate <=> Dolichyl phosphate D-mannose + GDP(2-)  (intracellular)
   Genes: Dpm3 or Dpm1 or Dgri_GH13502

10. MNXR36298_i, EC 2.4.1.260
   Dolichyl phosphate + MNXM9273 <=> Dolichyl phosphate D-mannose + MNXM9265  (intracellular)
   Genes: Alg12

11. R06259_c (MNXR36297_i), EC 2.4.1.259
   Dolichyl phosphate + MNXM9265 <=> Dolichyl phosphate D-mannose + MNXM9262  (intracellular)
   Genes: Alg9

12. R06258_c (MNXR36296_i), EC 2.4.1.258
   Dolichyl phosphate + MNXM9262 <=> Dolichyl phosphate D-mannose + (alpha-D-Mannosyl)4-beta-D-mannosyl-diacetylchitobiosyldiphosphodolichol  (intracellular)
   Genes: Alg3

13. R06261_c (MNXR36299_i), EC 2.4.1.261
   Dolichyl phosphate D-mannose + MNXM9273 <=> (alpha-D-Mannosyl)8-beta-D-mannosyl-diacetylchitobiosyldiphosphodolichol + Dolichyl phosphate  (intracellular)
   Genes: Alg9

14. R06262_c (MNXR36300_i), EC 2.4.1.267
   Dolichyl phosphate + MNXM9336 <=> (alpha-D-Mannosyl)8-beta-D-mannosyl-diacetylchitobiosyldiphosphodolichol + Dolichyl beta-D-glucosyl phosphate  (intracellular)
   Genes: gny

15. UDPglucose:dolichyl-phosphate beta-D-glucosyltransferase (MNXR59215_i), EC 2.4.1.117
   UDP + Dolichyl beta-D-glucosyl phosphate <=> UDP-D-glucose(2-) + Dolichyl phosphate  (intracellular)
   Genes: wol

16. CTP:dolichol O-phosphotransferase (MNXR59219_i), EC 2.7.1.108
   2 H(+) + CDP + Dolichyl phosphate <=> CTP(3-) + Dolichol  (intracellular)
   Genes: Dolk

17. dolichyl-phosphate phosphohydrolase (MNXR59214_i), EC 3.1.3.51
   H2O + Dolichyl phosphate <=> phosphate + Dolichol  (intracellular)
   Genes: Dolk

18. R06264_c (MNXR36302_i), EC 2.4.1.-, 2.4.1.256
   Dolichyl phosphate + MNXM9308 <=> Dolichyl beta-D-glucosyl phosphate + MNXM9258  (intracellular)
   Genes: Alg10

19. R06263_c (MNXR36301_i), EC 2.4.1.265
   Dolichyl phosphate + MNXM9258 <=> Dolichyl beta-D-glucosyl phosphate + MNXM9336  (intracellular)
   Genes: xit

20. Dolichyl-beta-D-glucosyl-phosphate dolichylphosphohydrolase (MNXR59216_i), EC 3.1.4.48
   H2O + Dolichyl beta-D-glucosyl phosphate <=> H(+) + D-glucopyranose + Dolichyl phosphate  (intracellular)
   Genes: wol

21. MNXR16404_i, EC 3.2.1.84
   H2O + MNXM9298 <=> D-glucopyranose + MNXM9295  (intracellular)
   Genes: GCS2alpha

22. MNXR16405_i, EC 3.2.1.84
   H2O + MNXM9295 <=> D-glucopyranose + MNXM6479  (intracellular)
   Genes: GCS2alpha

23. R05982_c (MNXR16406_i), EC 3.2.1.113
   4 H2O + MNXM6479 <=> 4 D-mannopyranose + MNXM9328  (intracellular)
   Genes: Dgri_GH17781 or alpha-Man-Ib

24. R05983_c (MNXR59985_i), EC 2.4.1.101
   UDP + MNXM9313 <=> UDP-N-acetyl-alpha-D-glucosamine(2-) + MNXM9328  (intracellular)
   Genes: LOC6559332

25. MNXR16403_i, EC 3.2.1.106
   H2O + MNXM9288 <=> D-glucopyranose + MNXM9298  (intracellular)
   Genes: GCS1

26. glycosyl transferase family 1 protein (MNXR60021_i), EC 2.4.1.131
   GDP-alpha-D-mannose + MNXM9326 <=> GDP(2-) + (alpha-D-Mannosyl)4-beta-D-mannosyl-diacetylchitobiosyldiphosphodolichol  (intracellular)
   Genes: Alg11

27. GDPmannose:glycolipid 1,3-alpha-D-mannosyltransferase (MNXR59757_i), EC 2.4.1.132
   GDP(2-) + alpha-D-Mannosyl-beta-D-mannosyl-diacetylchitobiosyldiphosphodolichol <=> beta-D-Mannosyldiacetylchitobiosyldiphosphodolichol + GDP-alpha-D-mannose  (intracellular)
   Genes: Alg2

28. GDPmannose:chitobiosyldiphosphodolichol beta-D-mannosyltransferase (MNXR59659_i), EC 2.4.1.142
   GDP(2-) + beta-D-Mannosyldiacetylchitobiosyldiphosphodolichol <=> N,N'-Diacetylchitobiosyldiphosphodolichol + GDP-alpha-D-mannose  (intracellular)
   Genes: Alg1

29. GDP-mannose:glycolipid 1,2-alpha-D-mannosyltransferase (MNXR60020_i), EC 2.4.1.131
   GDP-alpha-D-mannose + MNXM9296 <=> GDP(2-) + MNXM9326  (intracellular)
   Genes: Alg11

30. GDP-D-mannose:D-Man-alpha-(1->3)-D-Man-beta-(1->4)-D-GlcNAc-beta-(1->4)-D-GlcNAc-diphosphodolichol alpha-6-mannosyltransferase (MNXR60052_i), EC 2.4.1.257
   GDP(2-) + MNXM9296 <=> alpha-D-Mannosyl-beta-D-mannosyl-diacetylchitobiosyldiphosphodolichol + GDP-alpha-D-mannose  (intracellular)
   Genes: Alg2

31. R05976_c (MNXR36248_i), EC 2.4.99.18
   Dolichyl diphosphate + MNXM9288 <=> Protein asparagine + MNXM9308  (intracellular)
   Genes: Stt3A or Stt3B or Ostgamma or Dad1 or Ost48 or LOC6567045 or OstDelta or Dgri_GH23638